# Vesicle trafficking > retrograde trafficking > Coat protein I (COPI) coatomer machinery > coat protein recruiting > ARF-GTPase activities > ARF-GTPase *(ARFA)

Organism: Solanum tuberosum
Source: MapMan bin assignment (Mercator4 v7, UniTato)

Genes assigned to this bin (2):
- Soltu.DM.06G028150
- Soltu.DM.03G021040

Identifier: 22.2.1.2.1.2
Parent bin: Vesicle trafficking > retrograde trafficking > Coat protein I (COPI) coatomer machinery > coat protein recruiting > ARF-GTPase activities
